MapMan bin: Photosynthesis > photophosphorylation > photosystem I > PS-I complex > component PsaJ
Species: Secale cereale
Database: MapMan bin assignment (PLAZA 5.0)
Identifier: 1.1.4.2.10
Parent bin: Photosynthesis > photophosphorylation > photosystem I > PS-I complex

Genes assigned to this bin (2):
- GWHGASIY007036
- GWHGASIY019904
